RNA biosynthesis > transcriptional regulation > transcription factor (PLATZ)
Prasinoderma coloniale, MapMan bin assignment (PLAZA 5.0)

Identifier: 15.5.41
Parent bin: RNA biosynthesis > transcriptional regulation

Genes assigned to this bin (1):
- PRCOL_00006493
